One subsystem of EMBL GEMs Actinopolyspora righensis DSM 45501, a genome-scale metabolic model of Actinopolyspora righensis DSM 45501: 16 reactions and 19 genes.
The model file names no subsystems; reactions are grouped by the subsystem or pathway that their identifiers have in BiGG, VMH, KEGG or MetaCyc, so a group may be only a fragment of its pathway.

- H+ + 2 Pyruvate -> (S)-2-Acetolactate + CO2 in the cytosol. Acetolactate synthase (EC 2.2.1.6), encoded by WP_092632302.1 and WP_092981216.1.
- (R)-2,3-Dihydroxy-3-methylbutanoate + NADP+ <-> (S)-2-Acetolactate + H+ + NADPH in the cytosol. Ketol-acid reductoisomerase (2,3-dihydroxy-3-methylbutanoate) (EC 1.1.1.86), encoded by WP_092981218.1.
- (R)-2,3-Dihydroxy-3-methylbutanoate -> 3-Methyl-2-oxobutanoate + H2O in the cytosol. Dihydroxy-acid dehydratase (2,3-dihydroxy-3-methylbutanoate) (EC 4.2.1.9), encoded by WP_092926811.1 or WP_092978694.1 or WP_092980868.1 or WP_092981173.1 or WP_092981208.1.
- 3-Methyl-2-oxobutanoate + Acetyl-CoA + H2O -> 3-Carboxy-3-hydroxy-4-methylpentanoate + CoA + H+ in the cytosol. 2-isopropylmalate synthase (EC 2.3.3.13), encoded by WP_092980405.1 or WP_092981222.1 or WP_092981816.1.
- 2-Isopropylmaleate + H2O <-> 3-Carboxy-3-hydroxy-4-methylpentanoate in the cytosol. 2-isopropylmalate hydratase (EC 4.2.1.33), encoded by WP_092981233.1 and WP_092981234.1.
- 2-Oxoglutarate + L-Valine <-> 3-Methyl-2-oxobutanoate + L-Glutamate in the cytosol. Valine transaminase (EC 2.6.1.6), encoded by WP_092979314.1 or WP_092981814.1.
- 2-Oxoglutarate + L-Isoleucine <-> (S)-3-Methyl-2-oxopentanoate + L-Glutamate in the cytosol. Isoleucine transaminase (EC 2.6.1.42), encoded by WP_092979314.1 or WP_092981814.1.
- 2-Oxoglutarate + L-Leucine <-> 4-Methyl-2-oxopentanoate + L-Glutamate in the cytosol. Leucine transaminase (EC 2.6.1.67), encoded by WP_092979314.1 or WP_092981814.1.
- 4-Methyl-2-oxopentanoate + L-Glutamate -> 2-Oxoglutarate + L-Leucine in the cytosol. Leucine transaminase (irreversible) (EC 2.6.1.67), encoded by WP_092981814.1.
- 3-Carboxy-2-hydroxy-4-methylpentanoate + NAD+ -> 3-Carboxy-4-methyl-2-oxopentanoate + H+ + NADH in the cytosol. 3-isopropylmalate dehydrogenase (EC 1.1.1.85), encoded by WP_092978623.1 or WP_092981220.1 or WP_092981803.1.
- 3-Carboxy-4-methyl-2-oxopentanoate + H+ -> 4-Methyl-2-oxopentanoate + CO2 in the cytosol. 2-Oxo-4-methyl-3-carboxypentanoate decarboxylation (EC 1.1.1.85), encoded by WP_092981803.1 (can also be spontaneous).
- 3-Carboxy-2-hydroxy-4-methylpentanoate <-> 2-Isopropylmaleate + H2O in the cytosol. 3-isopropylmalate dehydratase (EC 4.2.1.33), encoded by WP_092981233.1 and WP_092981234.1.
- L-Threonine -> 2-Oxobutanoate + Ammonium in the cytosol. L-threonine deaminase (EC 4.3.1.19), encoded by WP_092974989.1.
- 2-Oxobutanoate + H+ + Pyruvate -> (S)-2-Aceto-2-hydroxybutanoate + CO2 in the cytosol. 2-aceto-2-hydroxybutanoate synthase (EC 2.2.1.6), no gene assigned.
- (S)-2-Aceto-2-hydroxybutanoate + H+ + NADPH <-> (R)-2,3-Dihydroxy-3-methylpentanoate + NADP+ in the cytosol. Ketol-acid reductoisomerase (2-Acetolactate) (EC 1.1.1.86), encoded by WP_092981218.1.
- (R)-2,3-Dihydroxy-3-methylpentanoate -> (S)-3-Methyl-2-oxopentanoate + H2O in the cytosol. Dihydroxy-acid dehydratase (2,3-dihydroxy-3-methylpentanoate) (EC 4.2.1.9), encoded by WP_092926811.1 or WP_092978694.1 or WP_092980868.1 or WP_092981208.1.

Subsystem: Valine, leucine, and isoleucine metabolism